One subsystem of 144184.3 (emmamglass/ProbioticsAndWomensHealth), a genome-scale metabolic model of Corynebacterium afermentans subsp. lipophilum: 14 reactions and 22 genes.
The model file names no subsystems; reactions are grouped by the subsystem or pathway that their identifiers have in BiGG, VMH, KEGG or MetaCyc, so a group may be only a fragment of its pathway.
The model names genes by KEGG entries, such as cii:CIMIT_02965. These are probably homologs, not this organism's own genes.

1. NAD diphosphatase, EC 3.6.1.22, 3.6.1.9
   H2O + NAD → AMP + 2 H+ + Nicotinamide ribonucleotide  (cytosol)
   Genes: mpa:MAP_3299c or cii:CIMIT_02965

2. Nicotinamide ribonucleotide phosphohydrolase, EC 3.1.3.5
   Nicotinamide ribonucleotide + H2O ⇌ N-Ribosylnicotinamide + Phosphate  (cytosol)
   Genes: bana:BARAN1_0251 or blj:BLD_0036 or ibu:IB211_02953c or kpl:KPaMU14_01875 or cgv:CGLAU_04685 or moo:BWL13_02551 or cuv:CUREI_06715

3. N-ribosylnicotinamide ribohydrolase, EC 3.2.2.-, 3.2.2.1
   H2O + N-Ribosylnicotinamide → Nicotinamide + beta-D-Ribofuranose + H+  (cytosol)
   Genes: cuv:CUREI_08345 or cuv:CUREI_07305 or cuv:CUREI_04815

4. Nicotinamidase, EC 3.5.1.19, 3.5.1.4
   H2O + Nicotinamide ⇌ NH3 + Niacin  (cytosol)
   Genes: cuv:CUREI_09115

5. Nicotinate Phosphoribosyltransferase, EC 2.4.2.11
   PPi + Nicotinate ribonucleotide ⇌ PRPP + Niacin  (cytosol)
   Genes: cuv:CUREI_09190 or aaxa:NCTC10138_01451

6. Nicotinamide D-Ribonucleotide Phosphoribohydrolase, EC 3.2.2.14
   H2O + Nicotinamide ribonucleotide ⇌ H+ + Nicotinamide + alpha-D-Ribose 5-phosphate  (cytosol)

7. Atp:Nicotinamide-Nucleotide Adenylyltransferase, Nucleus, EC 2.7.7.1, 2.7.7.18
   ATP + Nicotinamide ribonucleotide ⇌ NAD + PPi  (cytosol)
   Genes: mul:MUL_3692 or cuv:CUREI_08800

8. Nicotinamide-D-ribonucleotide amidohydrolase, EC 3.5.1.42
   H2O + Nicotinamide ribonucleotide ⇌ NH3 + Nicotinate ribonucleotide  (cytosol)
   Genes: cuv:CUREI_07200

9. Nicotinate D-ribonucleotide phosphohydrolase, EC 3.1.3.5
   Nicotinate ribonucleotide + H2O → Nicotinate D-ribonucleoside + Phosphate  (cytosol)
   Genes: bana:BARAN1_0251 or blj:BLD_0036 or ibu:IB211_02953c or kpl:KPaMU14_01875 or cgv:CGLAU_04685 or moo:BWL13_02551 or cuv:CUREI_06715

10. Deamino-NAD+ nucleotidohydrolase, EC 3.6.1.22, 3.6.1.9
   Deamido-NAD + H2O ⇌ AMP + 2 H+ + Nicotinate ribonucleotide  (cytosol)
   Genes: mpa:MAP_3299c or cii:CIMIT_02965

11. Atp:Nicotinamide-Nucleotide Adenylyltransferase, Nucleus, EC 2.7.7.1, 2.7.7.18
   ATP + Nicotinate ribonucleotide → PPi + Deamido-NAD  (cytosol)
   Genes: mul:MUL_3692 or cuv:CUREI_08800

12. Nad(+) Synthetase, EC 6.3.1.5, 6.3.5.1
   ATP + NH3 + Deamido-NAD → NAD + PPi + AMP + 2 H+  (cytosol)
   Genes: cuv:CUREI_09240

13. Rxnbwi-19.X, EC 2.7.1.23
   ATP + NAD ⇌ NADP + ADP + H+  (cytosol)
   Genes: cuv:CUREI_05830 or afs:AFR_33235

14. Quinolinate Synthase, EC 2.5.1.72
   Iminoaspartate + Glycerone-phosphate → Quinolinate + 2 H2O + Phosphate + H+  (cytosol)
   Genes: cuv:CUREI_05280

Genes: bana:BARAN1_0251, blj:BLD_0036, ibu:IB211_02953c, kpl:KPaMU14_01875, cgv:CGLAU_04685, moo:BWL13_02551, cuv:CUREI_06715, cuv:CUREI_08345, cuv:CUREI_07305, cuv:CUREI_04815, mpa:MAP_3299c, cii:CIMIT_02965, cuv:CUREI_05830, afs:AFR_33235, cuv:CUREI_09190, aaxa:NCTC10138_01451, mul:MUL_3692, cuv:CUREI_08800, cuv:CUREI_05280, cuv:CUREI_07200, cuv:CUREI_09240, cuv:CUREI_09115

Subsystem: Nicotinate and nicotinamide metabolism